Archaeosine-tRNA biosynthesis in Infirmifilum lucidum

Class: tRNA modification. Proteins placed by automatic annotation (unreviewed entries).

Member: tRNA-guanine(15) transglycosylase (EC 2.4.2.48). Genes: tgtA (IG193_05765, A0A7L9FHM4)
  guanosine(15) in tRNA + 7-cyano-7-carbaguanine = 7-cyano-7-carbaguanosine(15) in tRNA + guanine [RHEA:43164]
